16bestgem Fucus serratus MALE: photorespiration
Organism: Fucus serratus
7 reactions and 41 genes.

1. ATP:(R)-glycerate 3-phosphotransferase
   D-glycerate + ATP => H+ + 3-phospho-D-glycerate + ADP  (cytosol)
   Genes: F_serratus_M_contig163_4181_1

2. glycerate dehydrogenase
   NAD+ + D-glycerate <=> H+ + hydroxypyruvate + NADH  (cytosol)
   Genes: F_serratus_M_contig150_3487_1

3. 5,10-Methylenetetrahydrofolate:glycine hydroxymethyltransferase
   L-serine + a tetrahydrofolate <=> glycine + a 5,10-methylenetetrahydrofolate + H2O  (cytosol)
   Genes: (F_serratus_M_contig12_1544_1) or (F_serratus_M_contig2415_7685_1) or (F_serratus_M_contig848_19859_1) or (F_serratus_M_contig2415_7685_1 and F_serratus_M_contig4766_14293_1 and F_serratus_M_contig2821_9095_1) or (F_serratus_M_contig4766_14293_1 and F_serratus_M_contig2821_9095_1)

4. glycine synthase
   glycine + a tetrahydrofolate + NAD+ <=> a 5,10-methylenetetrahydrofolate + ammonium + CO2 + NADH  (cytosol)
   Genes: (F_serratus_M_contig2010_6058_1) or (F_serratus_M_contig2010_6057_1) or (F_serratus_M_contig27_8677_1) or (F_serratus_M_contig137_2726_1)

5. Glycine:2-oxoglutarate aminotransferase
   glycine + 2-oxoglutarate <=> glyoxylate + L-glutamate  (cytosol)
   Genes: (F_serratus_M_contig2692_8645_1) or (F_serratus_M_contig59_16428_1 and F_serratus_M_contig59_16429_1) or (F_serratus_M_contig4963_14694_1 and F_serratus_M_contig148_3315_1)

6. 2-Phosphoglycolate phosphohydrolase
   H2O + 2-phosphoglycolate => glycolate + phosphate  (cytosol)
   Genes: (F_serratus_M_contig48_14362_1) or (F_serratus_M_contig284_9139_1) or (F_serratus_M_contig48_14362_1 and F_serratus_M_contig284_9139_1) or (F_serratus_M_contig21_6488_1) or (F_serratus_M_contig4275_13111_1 and F_serratus_M_contig3500_11242_1 and F_serratus_M_contig3500_11243_1) or (F_serratus_M_contig488_14520_1 and F_serratus_M_contig237_7515_1 and F_serratus_M_contig3663_11652_1 and F_serratus_M_contig3879_12152_1) or (F_serratus_M_contig1181_1445_1)

7. (S)-2-Hydroxy-acid:oxygen 2-oxidoreductase
   glycolate + dioxygen => glyoxylate + hydrogen peroxide  (cytosol)
   Genes: (F_serratus_M_contig116_1307_1) or (F_serratus_M_contig2049_6227_1) or (F_serratus_M_contig254_8151_1 and F_serratus_M_contig254_8148_1) or (F_serratus_M_contig763_18892_1) or (F_serratus_M_contig763_18892_1 and F_serratus_M_contig2997_9677_1 and F_serratus_M_contig2997_9676_1 and F_serratus_M_contig1691_4470_1 and F_serratus_M_contig3294_10586_1 and F_serratus_M_contig2956_9559_1 and F_serratus_M_contig941_20783_1 and F_serratus_M_contig2598_8337_1 and F_serratus_M_contig254_8151_1 and F_serratus_M_contig254_8148_1 and F_serratus_M_contig3343_10705_1 and F_serratus_M_contig322_10376_1) or (F_serratus_M_contig2997_9677_1 and F_serratus_M_contig2997_9676_1 and F_serratus_M_contig1691_4470_1 and F_serratus_M_contig3294_10586_1 and F_serratus_M_contig2956_9559_1 and F_serratus_M_contig941_20783_1 and F_serratus_M_contig2598_8337_1 and F_serratus_M_contig322_10376_1 and F_serratus_M_contig3343_10705_1) or (F_serratus_M_contig254_8151_1) or (F_serratus_M_contig3294_10586_1 and F_serratus_M_contig2997_9677_1 and F_serratus_M_contig941_20783_1 and F_serratus_M_contig3343_10705_1) or (F_serratus_M_contig2997_9676_1 and F_serratus_M_contig1691_4470_1 and F_serratus_M_contig2956_9559_1 and F_serratus_M_contig2598_8337_1 and F_serratus_M_contig322_10376_1) or (F_serratus_M_contig2997_9677_1 and F_serratus_M_contig2997_9676_1 and F_serratus_M_contig1691_4470_1 and F_serratus_M_contig3294_10586_1 and F_serratus_M_contig2956_9559_1 and F_serratus_M_contig941_20783_1 and F_serratus_M_contig2598_8337_1 and F_serratus_M_contig254_8151_1 and F_serratus_M_contig254_8148_1 and F_serratus_M_contig3343_10705_1 and F_serratus_M_contig322_10376_1)

Genes: F_serratus_M_contig2010_6058_1, F_serratus_M_contig2010_6057_1, F_serratus_M_contig27_8677_1, F_serratus_M_contig137_2726_1, F_serratus_M_contig163_4181_1, F_serratus_M_contig150_3487_1, F_serratus_M_contig2692_8645_1, F_serratus_M_contig59_16428_1, F_serratus_M_contig59_16429_1, F_serratus_M_contig4963_14694_1, F_serratus_M_contig148_3315_1, F_serratus_M_contig12_1544_1, F_serratus_M_contig2415_7685_1, F_serratus_M_contig848_19859_1, F_serratus_M_contig4766_14293_1, F_serratus_M_contig2821_9095_1, F_serratus_M_contig48_14362_1, F_serratus_M_contig284_9139_1, F_serratus_M_contig21_6488_1, F_serratus_M_contig4275_13111_1, F_serratus_M_contig3500_11242_1, F_serratus_M_contig3500_11243_1, F_serratus_M_contig488_14520_1, F_serratus_M_contig237_7515_1, F_serratus_M_contig3663_11652_1, F_serratus_M_contig3879_12152_1, F_serratus_M_contig1181_1445_1, F_serratus_M_contig116_1307_1, F_serratus_M_contig2049_6227_1, F_serratus_M_contig254_8151_1, F_serratus_M_contig254_8148_1, F_serratus_M_contig763_18892_1, F_serratus_M_contig2997_9677_1, F_serratus_M_contig2997_9676_1, F_serratus_M_contig1691_4470_1, F_serratus_M_contig3294_10586_1, F_serratus_M_contig2956_9559_1, F_serratus_M_contig941_20783_1, F_serratus_M_contig2598_8337_1, F_serratus_M_contig3343_10705_1, F_serratus_M_contig322_10376_1